2-deoxy-D-ribose 1-phosphate degradation in Laccaria amethystina LaAM-08-1

Class: Carbohydrate degradation. Proteins placed by automatic annotation (unreviewed entries).

Sub-pathway: D-glyceraldehyde 3-phosphate and acetaldehyde from 2-deoxy-alpha-D-ribose 1-phosphate
Step 2 of 2: deoxyribose-phosphate aldolase (EC 4.1.2.4). Genes: K443DRAFT_103014 (A0A0C9XT12)
  2-deoxy-D-ribose 5-phosphate = D-glyceraldehyde 3-phosphate + acetaldehyde [RHEA:12821]
